Nucleotide salvage pathway in Bacteroides xylanisolvens ERR2221366
Subsystem of AGORA2 Bacteroides xylanisolvens ERR2221366, a genome-scale metabolic model of Bacteroides xylanisolvens ERR2221366, version 2.01. It holds 4 reactions and 3 genes.

1. Adenine Phosphoribosyltransferase, EC 2.4.2.7, 2.4.2.8
   Adenine + 5-Phospho-alpha-D-ribose 1-diphosphate → AMP + Diphosphate  (cytosol)
   Genes: ERR2221366.contigs.RAST.CDS.285
   Rhea 16612; KEGG R00190; MetaNetX MNXR95482

2. Guanine Phosphoribosyltransferase, EC 2.4.2.22, 2.4.2.7, 2.4.2.8
   Guanine + 5-Phospho-alpha-D-ribose 1-diphosphate → GMP + Diphosphate  (cytosol)
   Genes: ERR2221366.contigs.RAST.CDS.1834
   Rhea 25427; KEGG R01229; MetaNetX MNXR100409

3. Hypoxanthine Phosphoribosyltransferase (Hypoxanthine), EC 2.4.2.8
   Hypoxanthine + 5-Phospho-alpha-D-ribose 1-diphosphate → IMP + Diphosphate  (cytosol)
   Genes: ERR2221366.contigs.RAST.CDS.1834
   Rhea 17976; KEGG R01132; MetaNetX MNXR100752

4. uracil phosphoribosyltransferase, EC 2.4.2.9
   5-Phospho-alpha-D-ribose 1-diphosphate + uracil → Diphosphate + UMP  (cytosol)
   Genes: ERR2221366.contigs.RAST.CDS.1074 and unknown gene
   KEGG R00966; MetaNetX MNXR105142

Genes: ERR2221366.contigs.RAST.CDS.285, ERR2221366.contigs.RAST.CDS.1834, ERR2221366.contigs.RAST.CDS.1074